NAD biosynthesis in Caldinitratiruptor microaerophilus JCM 16183

Genome GCF_025999835.1 (Clostridia); 5 of 9 orthologous groups present.

- NadC, Nicotinate-nucleotide pyrophosphorylase (COG0157; EC 2.4.2.19): caldi_RS15605 (WP_264842674.1, 283 aa)
  nicotinate beta-D-ribonucleotide + CO2 + diphosphate = quinolinate + 5-phospho-alpha-D-ribose 1-diphosphate + 2 H(+)
- PncB, Nicotinate phosphoribosyltransferase (COG1488; EC 6.3.4.21): caldi_RS11585 (WP_264841917.1, 486 aa)
  5-phospho-alpha-D-ribose 1-diphosphate + nicotinate + ATP + H2O = nicotinate beta-D-ribonucleotide + ADP + phosphate + diphosphate
- NadD, Nicotinate mononucleotide adenylyltransferase (COG1057; EC 2.7.7.18): caldi_RS12605 (WP_264842109.1, 209 aa)
  nicotinate beta-D-ribonucleotide + ATP + H(+) = deamido-NAD(+) + diphosphate
- NadE, NAD+ synthase (COG0171; EC 6.3.1.5): caldi_RS09345 (WP_264841508.1, 243 aa)
  deamido-NAD(+) + NH4(+) + ATP = AMP + diphosphate + NAD(+) + H(+)
- PncC, Nicotinamide mononucleotide deamidase (COG1546; EC 3.5.1.42): caldi_RS07870 (WP_264844550.1, 423 aa)
  beta-nicotinamide D-ribonucleotide + H2O = nicotinate beta-D-ribonucleotide + NH4(+)
Not found in this genome: NadB (COG0029), NadA (COG0379), NadR (COG1056), NadR3 (COG3172)
